Organism: Flavobacterium omnivorum. Proteins placed by automatic annotation (unreviewed entries).

Other members. Genes: efp (SAMN04488062_104181, A0A1G7ZSN0)

Pathway: polypeptide chain elongation (protein biosynthesis) in Flavobacterium omnivorum.
